MapMan bin: Protein homeostasis > ubiquitin-proteasome system > ubiquitin-fold protein conjugation > ubiquitin conjugation (ubiquitylation) > ubiquitin-conjugating E2 protein (UBC)
Species: Petunia axillaris
Database: MapMan bin assignment (PLAZA 5.0)
Identifier: 19.2.2.1.3
Parent bin: Protein homeostasis > ubiquitin-proteasome system > ubiquitin-fold protein conjugation > ubiquitin conjugation (ubiquitylation)

Genes assigned to this bin (17):
Peaxi162Scf00496g00814, Peaxi162Scf00429g00126, Peaxi162Scf00017g00816, Peaxi162Scf00129g00435, Peaxi162Scf00451g00931, Peaxi162Scf01064g00237, Peaxi162Scf00069g02139, Peaxi162Scf00153g01027, Peaxi162Scf00084g01017, Peaxi162Scf00189g00917, Peaxi162Scf00013g00134, Peaxi162Scf00207g01547, Peaxi162Scf00027g00213, Peaxi162Scf00038g02337, Peaxi162Scf00074g02040, Peaxi162Scf00020g00088, Peaxi162Scf00008g02524
